Peptidoglycan biosynthesis - Burkholderia cenocepacia H111
KEGG pathway bceo00550
Organism: Burkholderia cenocepacia H111 (Prokaryotes > Bacteria > Betaproteobacteria > Burkholderia)
The steps and any description are KEGG's general ones. This genome's genes are matched to them by orthology.
Class: Metabolism > Glycan biosynthesis and metabolism

Peptidoglycan is a macromolecule made of long aminosugar strands cross-linked by short peptides. It forms the cell wall in bacteria surrounding the cytoplasmic membrane. The glycan strands are typically comprised of repeating N-acetylglucosamine (GlcNAc) and N-acetylmuramic acid (MurNAc) disaccharides. Each MurNAc is linked to a peptide of three to five amino acid residues. Disaccharide subunits are first assembled on the cytoplasmic side of the bacterial membrane on a polyisoprenoid anchor (lipid I and II). Polymerization of disaccharide subunits by transglycosylases and cross-linking of glycan strands by transpeptidases occur on the other side of the membrane. Bacterial cell wall biosynthesis inhibitors form a major class of antibiotics.

Reactions
  UDP-N-acetyl-alpha-D-glucosamine => UDP-N-acetyl-3-(1-carboxyvinyl)-D-glucosamine. Phosphoenolpyruvate + UDP-N-acetyl-alpha-D-glucosamine <=> UDP-N-acetyl-3-(1-carboxyvinyl)-D-glucosamine + Orthophosphate (R00660, EC 2.5.1.7). Catalysed by UDP-N-acetylglucosamine 1-carboxyvinyltransferase: murA (I35_0301), I35_5373.
  UDP-N-acetyl-3-(1-carboxyvinyl)-D-glucosamine => UDP-N-acetylmuramate. UDP-N-acetylmuramate + NAD+ <=> UDP-N-acetyl-3-(1-carboxyvinyl)-D-glucosamine + NADH + H+ (R03191, EC 1.3.1.98). Catalysed by UDP-N-acetylmuramate dehydrogenase: I35_2625.
  UDP-N-acetylmuramate => UDP-N-acetylmuramoyl-L-alanine. ATP + UDP-N-acetylmuramate + L-Alanine <=> ADP + Orthophosphate + UDP-N-acetylmuramoyl-L-alanine (R03193, EC 6.3.2.8). Catalysed by UDP-N-acetylmuramate--alanine ligase: murC (I35_0414).
  UDP-N-acetylmuramoyl-L-alanine => UDP-N-acetylmuramoyl-L-alanyl-D-glutamate. ATP + UDP-N-acetylmuramoyl-L-alanine + D-Glutamate <=> ADP + Orthophosphate + UDP-N-acetylmuramoyl-L-alanyl-D-glutamate (R02783, EC 6.3.2.9). Catalysed by UDP-N-acetylmuramoylalanine--D-glutamate ligase: murD (I35_0411).
  UDP-N-acetylmuramoyl-L-alanyl-gamma-D-glutamyl-L-lysine + D-Alanyl-D-alanine => UDPMurNAc(oyl-L-Ala-D-gamma-Glu-L-Lys-D-Ala-D-Ala). ATP + UDP-N-acetylmuramoyl-L-alanyl-gamma-D-glutamyl-L-lysine + D-Alanyl-D-alanine <=> ADP + Orthophosphate + UDPMurNAc(oyl-L-Ala-D-gamma-Glu-L-Lys-D-Ala-D-Ala) (R04573, EC 6.3.2.10). Catalysed by UDP-N-acetylmuramoyl-tripeptide--D-alanyl-D-alanine ligase: murF (I35_0409).
  UDPMurNAc(oyl-L-Ala-D-gamma-Glu-L-Lys-D-Ala-D-Ala) + di-trans,poly-cis-Undecaprenyl phosphate => MurAc(oyl-L-Ala-D-gamma-Glu-L-Lys-D-Ala-D-Ala)-diphospho-undecaprenol. UDPMurNAc(oyl-L-Ala-D-gamma-Glu-L-Lys-D-Ala-D-Ala) + di-trans,poly-cis-Undecaprenyl phosphate <=> UMP + MurAc(oyl-L-Ala-D-gamma-Glu-L-Lys-D-Ala-D-Ala)-diphospho-undecaprenol (R05629, EC 2.7.8.13). Catalysed by phospho-N-acetylmuramoyl-pentapeptide-transferase: mraY (I35_0410).
  MurAc(oyl-L-Ala-D-gamma-Glu-L-Lys-D-Ala-D-Ala)-diphospho-undecaprenol => Undecaprenyl-diphospho-N-acetylmuramoyl-(N-acetylglucosamine)-L-alanyl-gamma-D-glutamyl-L-lysyl-D-alanyl-D-alanine. MurAc(oyl-L-Ala-D-gamma-Glu-L-Lys-D-Ala-D-Ala)-diphospho-undecaprenol + UDP-N-acetyl-alpha-D-glucosamine <=> Undecaprenyl-diphospho-N-acetylmuramoyl-(N-acetylglucosamine)-L-alanyl-gamma-D-glutamyl-L-lysyl-D-alanyl-D-alanine + UDP (R05662, EC 2.4.1.227). Catalysed by UDP-N-acetylglucosamine--N-acetylmuramyl-(pentapeptide) pyrophosphoryl-undecaprenol N-acetylglucosamine transferase: murG (I35_0413).
  UDP-N-acetylmuramoyl-L-alanyl-D-glutamate => UDP-N-acetylmuramoyl-L-alanyl-gamma-D-glutamyl-meso-2,6-diaminopimelate. ATP + UDP-N-acetylmuramoyl-L-alanyl-D-glutamate + meso-2,6-Diaminoheptanedioate <=> ADP + Orthophosphate + UDP-N-acetylmuramoyl-L-alanyl-gamma-D-glutamyl-meso-2,6-diaminopimelate (R02788, EC 6.3.2.13). Catalysed by UDP-N-acetylmuramoyl-L-alanyl-D-glutamate--2,6-diaminopimelate ligase: murE (I35_0408).
  UDP-N-acetylmuramoyl-L-alanyl-gamma-D-glutamyl-meso-2,6-diaminopimelate + D-Alanyl-D-alanine => UDP-N-acetylmuramoyl-L-alanyl-D-glutamyl-6-carboxy-L-lysyl-D-alanyl-D-alanine. ATP + UDP-N-acetylmuramoyl-L-alanyl-gamma-D-glutamyl-meso-2,6-diaminopimelate + D-Alanyl-D-alanine <=> ADP + Orthophosphate + UDP-N-acetylmuramoyl-L-alanyl-D-glutamyl-6-carboxy-L-lysyl-D-alanyl-D-alanine (R04617, EC 6.3.2.10). Catalysed by UDP-N-acetylmuramoyl-tripeptide--D-alanyl-D-alanine ligase: murF.
  UDP-N-acetylmuramoyl-L-alanyl-D-glutamyl-6-carboxy-L-lysyl-D-alanyl-D-alanine + di-trans,poly-cis-Undecaprenyl phosphate => Undecaprenyl-diphospho-N-acetylmuramoyl-L-alanyl-D-glutamyl-meso-2,6-diaminopimeloyl-D-alanyl-D-alanine. UDP-N-acetylmuramoyl-L-alanyl-D-glutamyl-6-carboxy-L-lysyl-D-alanyl-D-alanine + di-trans,poly-cis-Undecaprenyl phosphate <=> UMP + Undecaprenyl-diphospho-N-acetylmuramoyl-L-alanyl-D-glutamyl-meso-2,6-diaminopimeloyl-D-alanyl-D-alanine (R05630, EC 2.7.8.13). Catalysed by phospho-N-acetylmuramoyl-pentapeptide-transferase: mraY.
  Undecaprenyl-diphospho-N-acetylmuramoyl-L-alanyl-D-glutamyl-meso-2,6-diaminopimeloyl-D-alanyl-D-alanine => Undecaprenyl-diphospho-N-acetylmuramoyl-(N-acetylglucosamine)-L-alanyl-D-glutamyl-meso-2,6-diaminopimeloyl-D-alanyl-D-alanine. Undecaprenyl-diphospho-N-acetylmuramoyl-L-alanyl-D-glutamyl-meso-2,6-diaminopimeloyl-D-alanyl-D-alanine + UDP-N-acetyl-alpha-D-glucosamine <=> Undecaprenyl-diphospho-N-acetylmuramoyl-(N-acetylglucosamine)-L-alanyl-D-glutamyl-meso-2,6-diaminopimeloyl-D-alanyl-D-alanine + UDP (R05032, EC 2.4.1.227). Catalysed by UDP-N-acetylglucosamine--N-acetylmuramyl-(pentapeptide) pyrophosphoryl-undecaprenol N-acetylglucosamine transferase: murG.
  UDP-N-acetyl-3-(1-carboxyvinyl)-D-glucosamine => UDP-N-acetylmuramate. UDP-N-acetylmuramate + NADP+ <=> UDP-N-acetyl-3-(1-carboxyvinyl)-D-glucosamine + NADPH + H+ (R03192, EC 1.3.1.98). Catalysed by UDP-N-acetylmuramate dehydrogenase: I35_2625.
  D-Alanine <=> D-Alanyl-D-alanine. ATP + 2 D-Alanine <=> ADP + Orthophosphate + D-Alanyl-D-alanine (R01150, EC 6.3.2.4). Catalysed by D-alanine-D-alanine ligase: ddl (I35_0415).
  trans,trans-Farnesyl diphosphate => di-trans,poly-cis-Undecaprenyl diphosphate. trans,trans-Farnesyl diphosphate + 8 Isopentenyl diphosphate <=> di-trans,poly-cis-Undecaprenyl diphosphate + 8 Diphosphate (R06447, EC 2.5.1.31). Catalysed by undecaprenyl diphosphate synthase: uppS (I35_2013).
  di-trans,poly-cis-Undecaprenyl diphosphate => di-trans,poly-cis-Undecaprenyl phosphate. di-trans,poly-cis-Undecaprenyl diphosphate + H2O <=> di-trans,poly-cis-Undecaprenyl phosphate + Orthophosphate (R05627, EC 3.6.1.27). Catalysed by undecaprenyl-diphosphatase: I35_0783, I35_1204; undecaprenyl-diphosphatase: I35_4024.

Other genes on the map
  mtgA (I35_0463): Monofunctional biosynthetic peptidoglycan transglycosylase [K03814; EC 2.4.99.28]
  I35_6529: Multimodular transpeptidase-transglycosylase [K05366; EC 2.4.99.28, 3.4.16.4]
  I35_1944: Multimodular transpeptidase-transglycosylase [K05366; EC 2.4.99.28, 3.4.16.4]
  I35_6356: Multimodular transpeptidase-transglycosylase [K05366; EC 2.4.99.28, 3.4.16.4]
  mrcA (I35_0263): penicillin-binding protein 1A [K05366; EC 2.4.99.28, 3.4.16.4]
  I35_5343: Multimodular transpeptidase-transglycosylase [K05366; EC 2.4.99.28, 3.4.16.4]
  I35_5608: Multimodular transpeptidase-transglycosylase [K05367; EC 2.4.99.28]
  I35_5214: Cell division protein FtsI [Peptidoglycan synthetase] [K03587; EC 3.4.16.4]
  ftsI (I35_0407): Cell division protein FtsI [Peptidoglycan synthetase] [K03587; EC 3.4.16.4]
  I35_2961: D-alanyl-D-alanine carboxypeptidase [K07258; EC 3.4.16.4]
  dacB (I35_2689): D-alanyl-D-alanine carboxypeptidase [K07259; EC 3.4.16.4, 3.4.21.-]
